Ubiquinone and other terpenoid-quinone biosynthesis - Campylobacter ornithocola
KEGG pathway coj00130
Organism: Campylobacter ornithocola (Prokaryotes > Bacteria > Campylobacterota > Campylobacter)
Derived from the reference map by orthology, which does not show that the pathway is active here.
Class: Metabolism > Metabolism of cofactors and vitamins

Ubiquinone (UQ), also called coenzyme Q, and plastoquinone (PQ) are electron carriers in oxidative phosphorylation and photosynthesis, respectively. The quinoid nucleus of ubiquinone is derived from the shikimate pathway; 4-hydroxybenzoate is directly formed from chorismate in bacteria, while it can be formed from either chorismate or tyrosine in yeast. The following biosynthesis of terpenoid moiety involves reactions of prenylation, decarboxylation, and three hydroxylations alternating with three methylations. The order of these reactions are somewhat different between bacteria and yeast. Phylloquinone (vitamin K1), menaquinone (vitamin K2), and tocopherol (vitamin E) are fat-soluble vitamins. Phylloquinone is a compound present in all photosynthetic plants serving as a cofactor for photosystem I-mediated electron transport. Menaquinone is an obligatory component of the electron-transfer pathway in bacteria.

Menaquinone biosynthesis, modified futalosine pathway (module M00931, complete in this genome)
1) Chorismate => 3-[(1-Carboxyvinyl)oxy]benzoate. Chorismate <=> 3-[(1-Carboxyvinyl)oxy]benzoate + H2O (R10666, EC 4.2.1.151). Catalysed by chorismate dehydratase: mqnA2 (CORN_1363).
2) 3-[(1-Carboxyvinyl)oxy]benzoate => 6-Amino-6-deoxyfutalosine. S-Adenosyl-L-methionine + 3-[(1-Carboxyvinyl)oxy]benzoate + H2O <=> 6-Amino-6-deoxyfutalosine + L-Methionine + HCO3- (R10667, EC 2.5.1.120). Catalysed by aminodeoxyfutalosine synthase: CORN_0434.
3) 6-Amino-6-deoxyfutalosine => Dehypoxanthine futalosine. 6-Amino-6-deoxyfutalosine + H2O <=> Dehypoxanthine futalosine + Adenine (R10668, EC 3.2.2.30). Catalysed by adenosylhomocysteine/aminodeoxyfutalosine nucleosidase: pfs (CORN_0207).
4) Dehypoxanthine futalosine => Cyclic dehypoxanthine futalosine. Dehypoxanthine futalosine + S-Adenosyl-L-methionine <=> Cyclic dehypoxanthine futalosine + 5'-Deoxyadenosine + L-Methionine (R08588, EC 1.21.98.1). Catalysed by cyclic dehypoxanthinyl futalosine synthase: mqnC (CORN_0773).
5) Cyclic dehypoxanthine futalosine => 1,4-Dihydroxy-6-naphthoate. Cyclic dehypoxanthine futalosine <=> 1,4-Dihydroxy-6-naphthoate + Glycerone (R08589, EC 4.1.99.29). Catalysed by 5,8-dihydroxy-2-naphthoate synthase: mqnD (CORN_0158).

Further reactions
  4-Hydroxybenzoate + all-trans-Polyprenyl diphosphate => 4-Hydroxy-3-polyprenylbenzoate. all-trans-Polyprenyl diphosphate + 4-Hydroxybenzoate <=> 4-Hydroxy-3-polyprenylbenzoate + Diphosphate (R05000, EC 2.5.1.39). Catalysed by 4-hydroxybenzoate polyprenyltransferase: ubiA (CORN_1508).
  2-Methoxy-6-all-trans-polyprenyl-1,4-benzoquinol => 5-Methoxy-2-methyl-3-(all-trans-polyprenyl)benzene-1,4-diol. S-Adenosyl-L-methionine + 2-Methoxy-6-all-trans-polyprenyl-1,4-benzoquinol <=> S-Adenosyl-L-homocysteine + 5-Methoxy-2-methyl-3-(all-trans-polyprenyl)benzene-1,4-diol (R09737, EC 2.1.1.201). Catalysed by demethylmenaquinone methyltransferase / 2-methoxy-6-polyprenyl-1,4-benzoquinol methylase: ubiE (CORN_1428).
  Demethylmenaquinol => Menaquinol. Demethylmenaquinol + S-Adenosyl-L-methionine <=> Menaquinol + S-Adenosyl-L-homocysteine (R09736, EC 2.1.1.163). Catalysed by demethylmenaquinone methyltransferase / 2-methoxy-6-polyprenyl-1,4-benzoquinol methylase: ubiE.
  4-Hydroxy-3-polyprenylbenzoate => 2-Polyprenylphenol. 2-Polyprenylphenol + CO2 <=> 4-Hydroxy-3-polyprenylbenzoate (R04985, EC 4.1.1.98). Catalysed by 4-hydroxy-3-polyprenylbenzoate decarboxylase: menA (CORN_0865); flavin prenyltransferase: ubiX (CORN_0841).
  6-Amino-6-deoxyfutalosine => Futalosine. 6-Amino-6-deoxyfutalosine + H2O <=> Futalosine + Ammonia (R10695, EC 3.5.4.40). Catalysed by aminodeoxyfutalosine deaminase: CORN_0232.
  2-Polyprenyl-6-methoxy-1,4-benzoquinone + S-Adenosyl-L-methionine <=> 2-Polyprenyl-3-methyl-6-methoxy-1,4-benzoquinone + S-Adenosyl-L-homocysteine (R08774). Catalysed by demethylmenaquinone methyltransferase / 2-methoxy-6-polyprenyl-1,4-benzoquinol methylase: ubiE.

Modules complete in this genome
  Menaquinone biosynthesis, modified futalosine pathway (M00931)
